Peptidoglycan biosynthesis in Microbacterium oleivorans

Class: Cell wall biogenesis. Proteins placed by automatic annotation (unreviewed entries).

Member: D-alanine--D-alanine ligase (EC 6.3.2.4). Genes: ddl (BW34_00521, A0A031FZ81)
  2 D-alanine + ATP = D-alanyl-D-alanine + ADP + phosphate + H(+) [RHEA:11224]
Member: UDP-N-acetylmuramate dehydrogenase (EC 1.3.1.98). Genes: murB (BW34_01029, A0A031FWP4)
  UDP-N-acetyl-alpha-D-muramate + NADP(+) = UDP-N-acetyl-3-O-(1-carboxyvinyl)-alpha-D-glucosamine + NADPH + H(+) [RHEA:12248]
Member: glutamate racemase (EC 5.1.1.3). Genes: murI (BW34_00606, A0A031G0D0)
  L-glutamate = D-glutamate [RHEA:12813]
Member: UDP-N-acetylmuramoyl-L-alanine--D-glutamate ligase (EC 6.3.2.9). Genes: murD (BW34_00071, A0A031FXY3)
  UDP-N-acetyl-alpha-D-muramoyl-L-alanine + D-glutamate + ATP = UDP-N-acetyl-alpha-D-muramoyl-L-alanyl-D-glutamate + ADP + phosphate + H(+) [RHEA:16429]
Member: UDP-N-acetylglucosamine 1-carboxyvinyltransferase (EC 2.5.1.7). Genes: murA (BW34_00524, A0A031G096)
  phosphoenolpyruvate + UDP-N-acetyl-alpha-D-glucosamine = UDP-N-acetyl-3-O-(1-carboxyvinyl)-alpha-D-glucosamine + phosphate [RHEA:18681]
Member: UDP-N-acetylmuramate--L-alanine ligase (EC 6.3.2.8). Genes: murC (BW34_00074, A0A031FZ11)
  UDP-N-acetyl-alpha-D-muramate + L-alanine + ATP = UDP-N-acetyl-alpha-D-muramoyl-L-alanine + ADP + phosphate + H(+) [RHEA:23372]
Member: UDP-N-acetylmuramoyl-tripeptide--D-alanyl-D-alanine ligase (EC 6.3.2.10). Genes: murF (BW34_00069, A0A031FZ06)
  D-alanyl-D-alanine + UDP-N-acetyl-alpha-D-muramoyl-L-alanyl-gamma-D-glutamyl-meso-2,6-diaminopimelate + ATP = UDP-N-acetyl-alpha-D-muramoyl-L-alanyl-gamma-D-glutamyl-meso-2,6-diaminopimeloyl-D-alanyl-D-alanine + ADP + phosphate + H(+) [RHEA:28374]
Member: phospho-N-acetylmuramoyl-pentapeptide-transferase (EC 2.7.8.13). Genes: mraY (BW34_00070, A0A031FYV9)
  UDP-N-acetyl-alpha-D-muramoyl-L-alanyl-gamma-D-glutamyl-meso-2,6-diaminopimeloyl-D-alanyl-D-alanine + di-trans,octa-cis-undecaprenyl phosphate = di-trans,octa-cis-undecaprenyl diphospho-N-acetyl-alpha-D-muramoyl-L-alanyl-D-glutamyl-meso-2,6-diaminopimeloyl-D-alanyl-D-alanine + UMP [RHEA:28386]
Member: undecaprenyldiphospho-muramoylpentapeptide beta-N-acetylglucosaminyltransferase (EC 2.4.1.227). Genes: murG (BW34_00073, A0A031G0M7)
  di-trans,octa-cis-undecaprenyl diphospho-N-acetyl-alpha-D-muramoyl-L-alanyl-D-glutamyl-meso-2,6-diaminopimeloyl-D-alanyl-D-alanine + UDP-N-acetyl-alpha-D-glucosamine = di-trans,octa-cis-undecaprenyl diphospho-[N-acetyl-alpha-D-glucosaminyl-(1->4)]-N-acetyl-alpha-D-muramoyl-L-alanyl-D-glutamyl-meso-2,6-diaminopimeloyl-D-alanyl-D-alanine + UDP + H(+) [RHEA:31227]
Other members. Genes: murE (BW34_01893, A0A031FQ50), BW34_02507 (A0A031FRF8)
